Glycerophospholipid metabolism in Sharpea azabuensis

Class: Membrane lipid metabolism. Proteins placed by automatic annotation (unreviewed entries).

Member: glycerol-3-phosphate dehydrogenase [NAD(P)(+)] (EC 1.1.1.94); glycerol-3-phosphate dehydrogenase (NAD(+)) (EC 1.1.1.8). Genes: gpsA (SAMN04487834_100629, A0A1H6QZQ2)
  sn-glycerol 3-phosphate + NAD(+) = dihydroxyacetone phosphate + NADH + H(+) [RHEA:11092]
  sn-glycerol 3-phosphate + NADP(+) = dihydroxyacetone phosphate + NADPH + H(+) [RHEA:11096]
